Gut microbiome atlas model msp_1121: One carbon pool by folate
Organism: unclassified Lachnospiraceae (metagenomic species pangenome msp_1121)
17 reactions.
The model file names no subsystems; reactions are grouped by the subsystem or pathway that their identifiers have in BiGG, VMH, KEGG or MetaCyc, so a group may be only a fragment of its pathway.

- NADH + H+ + Dihydrofolate => NAD + Tetrahydrofolate in the cytosol. 5,6,7,8-Tetrahydrofolate:NAD+ oxidoreductase (EC 1.5.1.3), no gene assigned.
- ATP + Formate + Tetrahydrofolate => ADP + Phosphate + 10-Formyltetrahydrofolate in the cytosol. Formate:tetrahydrofolate ligase (ADP-forming) (EC 3.5.4.9, 6.3.4.3), no gene assigned.
- H2O + 5-10-Methenyltetrahydrofolate <=> H+ + 10-Formyltetrahydrofolate in the cytosol. 5,10-Methenyltetrahydrofolate 5-hydrolase(decyclizing) (EC 3.5.4.9, 6.3.4.3), no gene assigned.
- 10-Formyltetrahydrofolate + L-Methionyl-tRNA => H+ + Tetrahydrofolate + N-Formylmethionyl-tRNA in the cytosol. 10-Formyltetrahydrofolate:L-methionyl-tRNA N-formyltransferase (EC 2.1.2.9), no gene assigned.
- 2 NADP + Tetrahydrofolate => 2 NADPH + 2 H+ + Folate in the cytosol. dihydrofolate reductase (EC 1.5.1.3), no gene assigned.
- 2 NAD + Tetrahydrofolate <=> 2 NADH + 2 H+ + Folate in the cytosol. 5,6,7,8-Tetrahydrofolate:NAD+ oxidoreductase (EC 1.5.1.3), no gene assigned.
- NADPH + H+ + Dihydrofolate => NADP + Tetrahydrofolate in the cytosol. 5,6,7,8-Tetrahydrofolate:NADP+ oxidoreductase (EC 1.5.1.3), no gene assigned.
- NADP + 5-10-Methylenetetrahydrofolate <=> NADPH + 5-10-Methenyltetrahydrofolate in the cytosol. 5,10-methylenetetrahydrofolate:NADP+ oxidoreductase (EC 1.5.1.5), no gene assigned.
- H2O + 5-10-Methenyltetrahydrofolate <=> H+ + 5-Formyltetrahydrofolate in the cytosol. S-Aminomethyldihydrolipoylprotein:(6S)-tetrahydrofolate (EC 2.1.2.10), no gene assigned.
- ATP + 5-Formyltetrahydrofolate => ADP + Phosphate + 5-10-Methenyltetrahydrofolate in the cytosol. 5-Formyltetrahydrofolate cyclo-ligase (ADP-forming) (EC 6.3.3.2), no gene assigned.
- H2O + 5-10-Methenyltetrahydrofolate + GAR => 2 H+ + Tetrahydrofolate + N-Formyl-GAR in the cytosol. rxn03005 (EC 2.1.2.2), no gene assigned.
- L-Glutamate + 5-Formyltetrahydrofolate => H+ + Tetrahydrofolate + N-Formyl-L-glutamate in the cytosol. 5-Formyltetrahydrofolate:L-glutamate N-formiminotransferase (EC 2.1.2.5), no gene assigned.
- NADPH + H+ + 5-10-Methylenetetrahydrofolate => NADP + 5-Methyltetrahydrofolate in the cytosol. 5-methyltetrahydrofolate:NADP+ oxidoreductase (EC 1.5.1.20, 1.7.99.5), no gene assigned.
- NAD + Dihydrofolate => NADH + H+ + Folate in the cytosol. Dihydrofolate:NAD+ oxidoreductase (EC 1.5.1.3), no gene assigned.
- NADP + Dihydrofolate => NADPH + H+ + Folate in the cytosol. Dihydrofolate:NADP+ oxidoreductase (EC 1.5.1.3), no gene assigned.
- 2 H+ + 5-Formiminotetrahydrofolate => NH3 + 5-10-Methenyltetrahydrofolate in the cytosol. 5-Formiminotetrahydrofolate ammonia-lyase (cyclizing) (EC 4.3.1.4), no gene assigned.
- NADH + H+ + 5-10-Methylenetetrahydrofolate => NAD + 5-Methyltetrahydrofolate in the cytosol. 5-methyltetrahydrofolate:NAD+ oxidoreductase (EC 1.5.1.20), no gene assigned.